Pathway: Ubiquinone and other terpenoid-quinone biosynthesis - Flavobacterium endoglycinae
KEGG pathway fen00130
Organism: Flavobacterium endoglycinae (Prokaryotes > Bacteria > Bacteroidota > Flavobacterium)
Derived from the reference map by orthology, which does not show that the pathway is active here.
Class: Metabolism > Metabolism of cofactors and vitamins

Ubiquinone (UQ), also called coenzyme Q, and plastoquinone (PQ) are electron carriers in oxidative phosphorylation and photosynthesis, respectively. The quinoid nucleus of ubiquinone is derived from the shikimate pathway; 4-hydroxybenzoate is directly formed from chorismate in bacteria, while it can be formed from either chorismate or tyrosine in yeast. The following biosynthesis of terpenoid moiety involves reactions of prenylation, decarboxylation, and three hydroxylations alternating with three methylations. The order of these reactions are somewhat different between bacteria and yeast. Phylloquinone (vitamin K1), menaquinone (vitamin K2), and tocopherol (vitamin E) are fat-soluble vitamins. Phylloquinone is a compound present in all photosynthetic plants serving as a cofactor for photosystem I-mediated electron transport. Menaquinone is an obligatory component of the electron-transfer pathway in bacteria.

Menaquinone biosynthesis, chorismate (+ polyprenyl-PP) => menaquinol (module M00116, partly present):
(1) Chorismate <=> Isochorismate (R01717, EC 5.4.4.2). Catalysed by isochorismate synthase: J0383_17700.
(2) Isochorismate => 2-Succinyl-5-enolpyruvyl-6-hydroxy-3-cyclohexene-1-carboxylate. Isochorismate + 2-Oxoglutarate <=> 2-Succinyl-5-enolpyruvyl-6-hydroxy-3-cyclohexene-1-carboxylate + CO2 (R08165, EC 2.2.1.9). Catalysed by 2-succinyl-5-enolpyruvyl-6-hydroxy-3-cyclohexene-1-carboxylate synthase: menD (J0383_22620).
(3) 2-Succinyl-5-enolpyruvyl-6-hydroxy-3-cyclohexene-1-carboxylate => (1R,6R)-6-Hydroxy-2-succinylcyclohexa-2,4-diene-1-carboxylate. Reaction R08166. No gene is listed for this step.
(4) (1R,6R)-6-Hydroxy-2-succinylcyclohexa-2,4-diene-1-carboxylate => 2-Succinylbenzoate. 2-Succinylbenzoate + H2O <=> (1R,6R)-6-Hydroxy-2-succinylcyclohexa-2,4-diene-1-carboxylate (R04031, EC 4.2.1.113). Catalysed by o-succinylbenzoate synthase: J0383_22655.
(5) 2-Succinylbenzoate => 2-Succinylbenzoyl-CoA. ATP + 2-Succinylbenzoate + CoA <=> AMP + Diphosphate + 2-Succinylbenzoyl-CoA (R04030, EC 6.2.1.26). Catalysed by o-succinylbenzoate---CoA ligase: J0383_17255.
(6) 2-Succinylbenzoyl-CoA <=> 1,4-Dihydroxy-2-naphthoyl-CoA. 2-Succinylbenzoyl-CoA <=> 1,4-Dihydroxy-2-naphthoyl-CoA + H2O (R07263, EC 4.1.3.36). Catalysed by naphthoate synthase: J0383_22635.
(7) 1,4-Dihydroxy-2-naphthoyl-CoA => 1,4-Dihydroxy-2-naphthoate. 1,4-Dihydroxy-2-naphthoyl-CoA + H2O <=> 1,4-Dihydroxy-2-naphthoate + CoA (R07262, EC 3.1.2.28). Catalysed by 1,4-dihydroxy-2-naphthoyl-CoA hydrolase: J0383_17695.
(8) 1,4-Dihydroxy-2-naphthoate + all-trans-Polyprenyl diphosphate => Demethylmenaquinol. all-trans-Polyprenyl diphosphate + 1,4-Dihydroxy-2-naphthoate <=> Demethylmenaquinol + Diphosphate + CO2 (R10757, EC 2.5.1.74). Catalysed by 1,4-dihydroxy-2-naphthoate polyprenyltransferase: menA (J0383_22640).
(9) Demethylmenaquinol => Menaquinol. Demethylmenaquinol + S-Adenosyl-L-methionine <=> Menaquinol + S-Adenosyl-L-homocysteine (R09736, EC 2.1.1.163). Catalysed by demethylmenaquinone methyltransferase / 2-methoxy-6-polyprenyl-1,4-benzoquinol methylase: ubiE (J0383_08565).

Further reactions:
- 2-Methoxy-6-all-trans-polyprenyl-1,4-benzoquinol => 5-Methoxy-2-methyl-3-(all-trans-polyprenyl)benzene-1,4-diol. S-Adenosyl-L-methionine + 2-Methoxy-6-all-trans-polyprenyl-1,4-benzoquinol <=> S-Adenosyl-L-homocysteine + 5-Methoxy-2-methyl-3-(all-trans-polyprenyl)benzene-1,4-diol (R09737, EC 2.1.1.201). Catalysed by demethylmenaquinone methyltransferase / 2-methoxy-6-polyprenyl-1,4-benzoquinol methylase: ubiE.
- Phylloquinone => Phylloquinol. Phylloquinone + NADH + H+ <=> Phylloquinol + NAD+ (R03816, EC 1.6.5.2). Catalysed by NAD(P)H dehydrogenase (quinone): J0383_18690, J0383_22060.
- Menaquinone => Menaquinol. Menaquinone + H+ + NADH <=> Menaquinol + NAD+ (R02964, EC 1.6.5.2). Catalysed by NAD(P)H dehydrogenase (quinone): J0383_18690, J0383_22060.
- 3-(4-Hydroxyphenyl)pyruvate => Homogentisate. 3-(4-Hydroxyphenyl)pyruvate + Oxygen <=> Homogentisate + CO2 (R02521, EC 1.13.11.27). Catalysed by 4-hydroxyphenylpyruvate dioxygenase: hppD (J0383_12490).
- 2-Polyprenyl-6-methoxy-1,4-benzoquinone + S-Adenosyl-L-methionine <=> 2-Polyprenyl-3-methyl-6-methoxy-1,4-benzoquinone + S-Adenosyl-L-homocysteine (R08774). Catalysed by demethylmenaquinone methyltransferase / 2-methoxy-6-polyprenyl-1,4-benzoquinol methylase: ubiE.
